Lipid metabolism > lipid degradation
Vaccinium macrocarpon, MapMan bin assignment (PLAZA 5.0)

Identifier: 5.7
Parent bin: Lipid metabolism
Child terms with annotated genes: Lipid metabolism > lipid degradation > triacylglycerol lipase activities (22); Lipid metabolism > lipid degradation > phospholipase activities (52); Lipid metabolism > lipid degradation > fatty acid degradation (32); Lipid metabolism > lipid degradation > glycerol metabolism (6); Lipid metabolism > lipid degradation > sphingolipid degradation (11)

Lipid metabolism > lipid degradation > triacylglycerol lipase activities (22):
- vmacro01769
- vmacro02000
- vmacro05343
- vmacro05346
- vmacro05557
- vmacro09034
- vmacro10563
- vmacro12150
- vmacro12151
- vmacro12153
- vmacro15013
- vmacro15883
- vmacro17264
- vmacro17266
- vmacro17336
- vmacro18334
- vmacro18710
- vmacro18711
- vmacro19901
- vmacro21506
- vmacro21943
- vmacro23057

Lipid metabolism > lipid degradation > phospholipase activities (52):
vmacro14428 vmacro03940 vmacro02968 vmacro10815 vmacro04462 vmacro17943 vmacro04875 vmacro14919 vmacro22290 vmacro20775 vmacro17941 vmacro14870 vmacro20978 vmacro04460 vmacro21552 vmacro21544 vmacro20773 vmacro04142 vmacro02411 vmacro13498 vmacro21546 vmacro10816 vmacro17837 vmacro17440 vmacro22856
vmacro17929 vmacro20563 vmacro03939 vmacro05181 vmacro04461 vmacro14430 vmacro17836 vmacro13572 vmacro11220 vmacro04459 vmacro21109 vmacro04031 vmacro15816 vmacro23174 vmacro19122 vmacro08104 vmacro16991 vmacro21545 vmacro02575 vmacro18988 vmacro14429 vmacro03938 vmacro00033 vmacro15404 vmacro20774
vmacro22571 vmacro05321

Lipid metabolism > lipid degradation > fatty acid degradation (32):
vmacro08883, vmacro12204, vmacro15218, vmacro15505, vmacro12355, vmacro10568, vmacro16662, vmacro05016, vmacro08186, vmacro12432, vmacro09707, vmacro02440, vmacro12946, vmacro20719, vmacro15193, vmacro08174, vmacro12222, vmacro05799, vmacro10567, vmacro02235, vmacro01913, vmacro15194, vmacro02745, vmacro21840, vmacro09770,
vmacro05432, vmacro23254, vmacro11721, vmacro01035, vmacro08068, vmacro00510, vmacro20718

Lipid metabolism > lipid degradation > glycerol metabolism (6):
vmacro04843, vmacro06014, vmacro07121, vmacro13713, vmacro19016, vmacro21969

Lipid metabolism > lipid degradation > sphingolipid degradation (11):
vmacro03648 vmacro16096 vmacro00486 vmacro03824 vmacro22646 vmacro15555 vmacro01696 vmacro03004 vmacro19844 vmacro10946 vmacro20227
